MapMan bin: Cell cycle organisation > DNA replication > preinitiation > MCM replicative DNA helicase complex > component MCM3
Species: Chlamydomonas reinhardtii
Database: MapMan bin assignment (PLAZA 5.0)
Identifier: 13.2.1.2.2
Parent bin: Cell cycle organisation > DNA replication > preinitiation > MCM replicative DNA helicase complex

Genes assigned to this bin (1):
- CHLRE_06g295700v5 (uncharacterized protein)
